A KEGG organism pathway
Organism: Methanofollis formosanus (Prokaryotes > Archaea > Methanobacteriota > Methanofollis)
Projected from a reference pathway through KEGG orthologs, so not all of it need apply to this organism.
Only part of this genome's gene assignments is listed here.

[Reaction sequence 1]
1) UMP <=> UDP. ATP + UMP <=> ADP + UDP (R00158, EC 2.7.4.22). Catalysed by uridylate kinase: pyrH (E2N92_03810).
2) UDP <=> UTP. ATP + UDP <=> ADP + UTP (R00156, EC 2.7.4.6). Catalysed by nucleoside-diphosphate kinase: E2N92_11175.
3) UTP => CTP. ATP + UTP + Ammonia <=> ADP + Orthophosphate + CTP (R00571, EC 6.3.4.2). Catalysed by CTP synthase: E2N92_03400. Alternatively: ATP + UTP + L-Glutamine + H2O <=> ADP + Orthophosphate + CTP + L-Glutamate (R00573, EC 6.3.4.2). Catalysed by CTP synthase: E2N92_03400.
4) CTP <=> CDP. ATP + CDP <=> ADP + CTP (R00570, EC 2.7.4.6). Catalysed by nucleoside-diphosphate kinase: E2N92_11175.

[Reaction sequence 2]
1) L-Glutamine => Carbamoyl phosphate. 2 ATP + L-Glutamine + HCO3- + H2O <=> 2 ADP + Orthophosphate + L-Glutamate + Carbamoyl phosphate (R00575, EC 6.3.5.5). Catalysed by carbamoyl-phosphate synthase large subunit: carB (E2N92_02295), E2N92_10485; carbamoyl-phosphate synthase small subunit: carA (E2N92_02290).
2) Carbamoyl phosphate => N-Carbamoyl-L-aspartate. Carbamoyl phosphate + L-Aspartate <=> Orthophosphate + N-Carbamoyl-L-aspartate (R01397, EC 2.1.3.2). Catalysed by aspartate carbamoyltransferase catalytic subunit: pyrB (E2N92_10320).
3) N-Carbamoyl-L-aspartate <=> (S)-Dihydroorotate. (S)-Dihydroorotate + H2O <=> N-Carbamoyl-L-aspartate (R01993, EC 3.5.2.3). Catalysed by dihydroorotase: E2N92_12950.
4) (S)-Dihydroorotate <=> Orotate. (S)-Dihydroorotate + NAD+ <=> Orotate + H+ + NADH (R01869, EC 1.3.1.14). Catalysed by dihydroorotate dehydrogenase electron transfer subunit: E2N92_11715; dihydroorotate dehydrogenase (NAD+) catalytic subunit: E2N92_11720.
5) Orotate + 5-Phospho-alpha-D-ribose 1-diphosphate <=> Orotidine 5'-phosphate. Orotidine 5'-phosphate + Diphosphate <=> Orotate + 5-Phospho-alpha-D-ribose 1-diphosphate (R01870, EC 2.4.2.10). Catalysed by orotate phosphoribosyltransferase: E2N92_12995.
6) Orotidine 5'-phosphate => UMP. Orotidine 5'-phosphate <=> UMP + CO2 (R00965, EC 4.1.1.23). Catalysed by orotidine-5'-phosphate decarboxylase: pyrF (E2N92_08730).

[Reaction sequence 3 (genes listed for only part of it)]
1) UDP => dUDP. dUDP + Thioredoxin disulfide + H2O <=> Thioredoxin + UDP (R02018, EC 1.17.4.1). Catalysed by ribonucleoside-diphosphate reductase alpha chain: E2N92_05860.
2) dUDP <=> dUTP. ATP + dUDP <=> ADP + dUTP (R02331, EC 2.7.4.6). Catalysed by nucleoside-diphosphate kinase: E2N92_11175.
3) dUTP => dUMP. Reaction R02100.
4) dUMP => dTMP. 5,10-Methylenetetrahydrofolate + dUMP + NADPH + H+ <=> Tetrahydrofolate + dTMP + NADP+ (R06613, EC 2.1.1.148). Catalysed by thymidylate synthase (FAD): thyX (E2N92_08585).
5) dTMP => dTDP. ATP + dTMP <=> ADP + dTDP (R02094, EC 2.7.4.9). Catalysed by dTMP kinase: E2N92_10795.
6) dTDP <=> dTTP. ATP + dTDP <=> ADP + dTTP (R02093, EC 2.7.4.6). Catalysed by nucleoside-diphosphate kinase: E2N92_11175.

[Reaction sequence 4]
1) ADP => dADP. dADP + Thioredoxin disulfide + H2O <=> Thioredoxin + ADP (R02017, EC 1.17.4.1). Catalysed by ribonucleoside-diphosphate reductase alpha chain: E2N92_05860.
2) dADP => dATP. ATP + dADP <=> ADP + dATP (R01137, EC 2.7.4.6). Catalysed by nucleoside-diphosphate kinase: E2N92_11175.
3) New starting compound: GDP => dGDP. dGDP + Thioredoxin disulfide + H2O <=> GDP + Thioredoxin (R02019, EC 1.17.4.1). Catalysed by ribonucleoside-diphosphate reductase alpha chain: E2N92_05860.
4) dGDP => dGTP. ATP + dGDP <=> ADP + dGTP (R01857, EC 2.7.4.6). Catalysed by nucleoside-diphosphate kinase: E2N92_11175.
5) New starting compound: CDP => dCDP. dCDP + Thioredoxin disulfide + H2O <=> Thioredoxin + CDP (R02024, EC 1.17.4.1). Catalysed by ribonucleoside-diphosphate reductase alpha chain: E2N92_05860.
6) dCDP <=> dCTP. ATP + dCDP <=> ADP + dCTP (R02326, EC 2.7.4.6). Catalysed by nucleoside-diphosphate kinase: E2N92_11175.
7) New starting compound: UDP => dUDP. Reaction R02018 (E2N92_05860), as in step 1 of reaction sequence 3.
8) dUDP <=> dUTP. Reaction R02331 (E2N92_11175), as in step 2 of reaction sequence 3.

[Further reactions]
Uracil => UMP. UMP + Diphosphate <=> Uracil + 5-Phospho-alpha-D-ribose 1-diphosphate (R00966, EC 2.4.2.9). Catalysed by uracil phosphoribosyltransferase: E2N92_01190.
UMP => Uridine. UMP + H2O <=> Uridine + Orthophosphate (R00963, EC 3.1.3.5). Catalysed by 5'/3'-nucleotidase: surE (E2N92_03530); 5'-nucleotidase / UDP-sugar diphosphatase: E2N92_13175.
UMP => Uracil. UMP + Orthophosphate <=> Uracil + D-Ribose 1,5-bisphosphate (R10838, EC 2.4.2.57). Catalysed by AMP phosphorylase: E2N92_06550.
dUMP => dUDP. ATP + dUMP <=> ADP + dUDP (R02098, EC 2.7.4.9). Catalysed by dTMP kinase: E2N92_10795.
dUMP => Deoxyuridine. dUMP + H2O <=> Deoxyuridine + Orthophosphate (R02102, EC 3.1.3.5). Catalysed by 5'/3'-nucleotidase: surE; 5'-nucleotidase / UDP-sugar diphosphatase: E2N92_13175.
dTMP => Thymidine. dTMP + H2O <=> Thymidine + Orthophosphate (R01569, EC 3.1.3.5). Catalysed by 5'/3'-nucleotidase: surE; 5'-nucleotidase / UDP-sugar diphosphatase: E2N92_13175.
UTP => dUTP. UTP + Formate <=> dUTP + CO2 + H2O (R11635, EC 1.1.98.6). Catalysed by ribonucleoside-triphosphate reductase (formate): nrdD (E2N92_05080).
Cytosine => Uracil. Cytosine + H2O <=> Uracil + Ammonia (R00974, EC 3.5.4.1). Catalysed by cytosine/creatinine deaminase: E2N92_07355.
Cytidine => CMP. ATP + Cytidine <=> ADP + CMP (R00513, EC 2.7.1.213). Catalysed by nucleoside kinase: E2N92_12105.
CMP => Cytidine. CMP + H2O <=> Cytidine + Orthophosphate (R00511, EC 3.1.3.5). Catalysed by 5'/3'-nucleotidase: surE; 5'-nucleotidase / UDP-sugar diphosphatase: E2N92_13175.
CMP <=> CDP. ATP + CMP <=> ADP + CDP (R00512, EC 2.7.4.25). Catalysed by CMP/dCMP kinase: E2N92_06360.
CMP => Cytosine. CMP + Orthophosphate <=> Cytosine + D-Ribose 1,5-bisphosphate (R10837, EC 2.4.2.57). Catalysed by AMP phosphorylase: E2N92_06550.
dCMP => Deoxycytidine. dCMP + H2O <=> Deoxycytidine + Orthophosphate (R01664, EC 3.1.3.5). Catalysed by 5'/3'-nucleotidase: surE; 5'-nucleotidase / UDP-sugar diphosphatase: E2N92_13175.
dCMP <=> dCDP. ATP + dCMP <=> ADP + dCDP (R01665, EC 2.7.4.25). Catalysed by CMP/dCMP kinase: E2N92_06360.
2'-Deoxy-5-hydroxymethylcytidine-5'-diphosphate => 2'-Deoxy-5-hydroxymethylcytidine-5'-triphosphate. 2'-Deoxy-5-hydroxymethylcytidine-5'-diphosphate + ATP <=> 2'-Deoxy-5-hydroxymethylcytidine-5'-triphosphate + ADP (R00139, EC 2.7.4.6). Catalysed by nucleoside-diphosphate kinase: E2N92_11175.
dCTP => dUTP. dCTP + H2O <=> dUTP + Ammonia (R02325, EC 3.5.4.13). Catalysed by dCTP deaminase: E2N92_06525, dcd (E2N92_11595).
CTP => dCTP. CTP + Formate <=> dCTP + CO2 + H2O (R11636, EC 1.1.98.6). Catalysed by ribonucleoside-triphosphate reductase (formate): nrdD.
5-Methylcytosine => Thymine. 5-Methylcytosine + H2O <=> Thymine + Ammonia (R01411, EC 3.5.4.1). Catalysed by cytosine/creatinine deaminase: E2N92_07355.
3'-UMP => Uridine. 3'-UMP + H2O <=> Uridine + Orthophosphate (R01877, EC 3.1.3.6). Catalysed by 5'/3'-nucleotidase: surE.
3'-CMP => Cytidine. 3'-CMP + H2O <=> Cytidine + Orthophosphate (R02370, EC 3.1.3.6). Catalysed by 5'/3'-nucleotidase: surE.

This pathway is Pyrimidine metabolism - Methanofollis formosanus.
KEGG pathway mfk00240
Class: Metabolism > Nucleotide metabolism

[Modules complete in this genome]
Pyrimidine ribonucleotide biosynthesis, UMP => UDP/UTP,CDP/CTP (M00052)
Pentose bisphosphate pathway (nucleoside degradation), archaea, nucleoside/NMP => 3-PGA/glycerone phosphate (M00968)
